XMP biosynthesis via salvage pathway in Desulfuribacillus alkaliarsenatis

Class: Purine metabolism. Proteins placed by automatic annotation (unreviewed entries).

Sub-pathway: XMP from xanthine
Step 1 of 1: xanthine phosphoribosyltransferase (EC 2.4.2.22). Genes: xpt (BHF68_04920, A0A1E5G3D1)
  XMP + diphosphate = xanthine + 5-phospho-alpha-D-ribose 1-diphosphate [RHEA:10800]
